A KEGG organism pathway
Organism: Pseudomonas rhodesiae (Prokaryotes > Bacteria > other Gammaproteobacteria > Pseudomonas)
Derived from the reference map by orthology, which does not show that the pathway is active here.

Reactions
  Urea => CO2. Urea + H2O <=> CO2 + 2 Ammonia (R00131, EC 3.5.1.5). Catalysed by urease subunit gamma: ureA (HRH33_03790).
  Urea => Urea-1-carboxylate. ATP + Urea + HCO3- <=> ADP + Orthophosphate + Urea-1-carboxylate (R00774, EC 6.3.4.6). Catalysed by urea/guanidine carboxylase: HRH33_13515.
  Urea => HCO3-. Urea + 2 H2O <=> HCO3- + 2 Ammonia (R13420, EC 3.5.1.5). Catalysed by urease subunit gamma: ureA.
  ATP + Guanidine + HCO3- <=> ADP + Orthophosphate + Carboxyguanidine (R13626, EC 6.3.4.26). Catalysed by urea/guanidine carboxylase: HRH33_13515.

Name of this pathway: Atrazine degradation - Pseudomonas rhodesiae
KEGG pathway prx00791
Class: Metabolism > Xenobiotics biodegradation and metabolism
